One subsystem of KBase model GCF_001278035.1, a genome-scale metabolic model of Sphingopyxis sp. 113P3: 8 reactions and 6 genes.
The model file names no subsystems; reactions are grouped by the subsystem or pathway that their identifiers have in BiGG, VMH, KEGG or MetaCyc, so a group may be only a fragment of its pathway.

- 1-deoxy-D-xylulose5-phosphate + 3-Amino-2-oxopropyl phosphate → 2 H2O + Phosphate + H+ + Pyridoxine phosphate in the cytosol. pyridoxine 5'-phosphate synthase (EC 2.6.99.2), encoded by LH20_RS09385.
- O2 + Pyridoxine phosphate → Pyridoxal phosphate + H2O2 in the cytosol. Pyridoxine 5-phosphate:oxygen oxidoreductase (deaminating) (EC 1.4.3.5), encoded by LH20_RS02490.
- H2O + NAD + D-Erythrose4-phosphate → NADH + 2 H+ + 4-Phosphoerythronate in the cytosol. D-erythrose 4-phosphate:NAD+ oxidoreductase (EC 1.2.1.72), encoded by LH20_RS11080.
- H2O + O2 + Pyridoxamine phosphate → NH3 + Pyridoxal phosphate + H2O2 in the cytosol. Pyridoxamine-5'-phosphate:oxygen oxidoreductase (deaminating) (EC 1.4.3.5), encoded by LH20_RS02490.
- NAD + 4-(Phosphonooxy)-threonine ⇌ NADH + H+ + 2-Amino-3-oxo-4-phosphonooxybutyrate in the cytosol. NAD-dependent threonine 4-phosphate dehydrogenase (EC 1.1.1.262), encoded by LH20_RS11485.
- H2O + 4-(Phosphonooxy)-threonine → Phosphate + 4-Hydroxy-L-threonine in the cytosol. O-Phospho-4-hydroxy-L-threonine phospho-lyase (adding water) (EC 4.2.3.1), encoded by LH20_RS09430.
- 2-Oxoglutarate + 4-(Phosphonooxy)-threonine ⇌ L-Glutamate + 2-Oxo-3-hydroxy-4-phosphobutanoate in the cytosol. O-Phospho-4-hydroxy-L-threonine:2-oxoglutarate aminotransferase (EC 2.6.1.52), encoded by LH20_RS01555.
- L-Glutamine + Glyceraldehyde3-phosphate + D-Ribulose5-phosphate → 3 H2O + Phosphate + Pyridoxal phosphate + L-Glutamate + H+ in the cytosol. Pyridoxal 5-phosphate synthase, no gene assigned.

Genes: LH20_RS09385, LH20_RS11080, LH20_RS02490, LH20_RS11485, LH20_RS09430, LH20_RS01555

Subsystem: Vitamin B6 metabolism